A KEGG organism pathway
Organism: Vescimonas coprocola (Prokaryotes > Bacteria > Clostridia > Vescimonas)
The steps and any description are KEGG's general ones. This genome's genes are matched to them by orthology.

Reactions
3-Oxoadipyl-CoA => Succinyl-CoA + Acetyl-CoA. Succinyl-CoA + Acetyl-CoA <=> CoA + 3-Oxoadipyl-CoA (R00829, EC 2.3.1.16). Catalysed by acetyl-CoA acyltransferase: MM50RIKEN_22470.
2-Carboxy-2,5-dihydro-5-oxofuran-2-acetate <=> 2-Oxo-2,3-dihydrofuran-5-acetate. 2-Carboxy-2,5-dihydro-5-oxofuran-2-acetate <=> 2-Oxo-2,3-dihydrofuran-5-acetate + CO2 (R03470, EC 4.1.1.44). Catalysed by 4-carboxymuconolactone decarboxylase: MM50RIKEN_09580.
3-Oxopimeloyl-CoA => Glutaryl-CoA. 3-Oxopimeloyl-CoA + CoA <=> Glutaryl-CoA + Acetyl-CoA (R05586, EC 2.3.1.16). Catalysed by acetyl-CoA acyltransferase: MM50RIKEN_22470.
(S)-3-Hydroxybutanoyl-CoA => Acetoacetyl-CoA. (S)-3-Hydroxybutanoyl-CoA + NADP+ <=> Acetoacetyl-CoA + NADPH + H+ (R01976, EC 1.1.1.157). Catalysed by 3-hydroxybutyryl-CoA dehydrogenase: MM50RIKEN_11960.
Acetoacetyl-CoA => Acetyl-CoA. 2 Acetyl-CoA <=> CoA + Acetoacetyl-CoA (R00238, EC 2.3.1.16, 2.3.1.9). Catalysed by acetyl-CoA C-acetyltransferase: thl (MM50RIKEN_22850); acetyl-CoA acyltransferase: MM50RIKEN_22470.

The pathway described above: Benzoate degradation - Vescimonas coprocola
KEGG pathway vcop00362
Class: Metabolism > Xenobiotics biodegradation and metabolism
